# Blautia coccoides YL58

Carbohydrate-active enzymes of this genome, by CAZy family (locus or protein name [GenBank protein]).
Taxonomy ID: 1532
Lineage: cellular organisms; Bacteria; Bacillati; Bacillota; Clostridia; Lachnospirales; Lachnospiraceae; Blautia
Glycoside Hydrolases (GH) in 133 proteins; GlycosylTransferases (GT) in 48 proteins; Carbohydrate Esterases (CE) in 7 proteins; Carbohydrate-Binding Modules (CBM) in 21 proteins

GH1
  ADH70_016510 [ASU30264.1]
GH2
  ADH70_022380 [ASU31293.1]
  ADH70_019375 [ASU30762.1]
  ADH70_021810 [ASU31201.1]
  ADH70_021040 (fragment) [QQQ91592.1]
  ADH70_018900 [ASU30672.1]
  ADH70_014240 [ASU31771.1]
  ADH70_021520 [ASU31149.1]
  ADH70_023910 [ASU31544.1]
  ADH70_005805 [ASU28419.1]
  ADH70_008540 [ASU28895.1]
  ADH70_007200 [ASU28661.1]
  ADH70_008340 [ASU28856.1]
  ADH70_016240 [ASU30213.1]
GH3
  ADH70_020625 [ASU30988.1]
  ADH70_021290 [ASU31110.1]
  ADH70_014645 [ASU29950.1]
  ADH70_007865 [ASU28771.1]
  ADH70_016390 [ASU30242.1]
  ADH70_014575 [ASU29936.1]
  ADH70_000420 [ASU27463.1]
GH4
  ADH70_017915 [ASU30506.1]
  ADH70_019755 [ASU30829.1]
  ADH70_019340 [ASU30755.1]
  ADH70_017890 [ASU30501.1]
  ADH70_014285 [ASU29885.1]
GH5
  ADH70_005020 [ASU28285.1]
GH13
  ADH70_018245 [ASU30564.1]
  ADH70_018145 [ASU30545.1]
  ADH70_019405 [ASU30767.1]
  ADH70_015330 [ASU30058.1]
  ADH70_000410 [ASU27461.1]
GH16+CBM4+CBM4+CBM4+CBM4
  ADH70_018975 [ASU30685.1]
GH18
  ADH70_011880 [ASU29480.1]
GH20
  ADH70_001885 [ASU27725.1]
GH23
  ADH70_005555 (fragment) [ASU28378.1]
  ADH70_005570 (fragment) [ASU28381.1]
GH25+CBM50+CBM50+CBM50
  ADH70_014515 [ASU29926.1]
GH27
  ADH70_021545 [ASU31152.1]
GH29
  ADH70_022450 [ASU31305.1]
  ADH70_022345 [ASU31287.1]
  ADH70_016670 [ASU30293.1]
  ADH70_015140 [ASU30035.1]
GH30+GH43
  ADH70_001600 (fragment) [ASU27677.1]
GH31
  ADH70_021835 [ASU31205.1]
  ADH70_018940 (fragment) [ASU30679.1]
  ADH70_021155 [ASU31083.1]
  ADH70_019570 [ASU30797.1]
  ADH70_018945 (fragment) [ASU30680.1]
  ADH70_001665 [ASU27687.1]
  ADH70_001915 [ASU27731.1]
  ADH70_013440 [ASU29739.1]
  ADH70_015130 [ASU30033.1]
  ADH70_013435 [ASU29738.1]
  ADH70_011000 [ASU29332.1]
  ADH70_014660 [ASU29953.1]
  ADH70_014540 [ASU29931.1]
  ADH70_013425 [ASU29736.1]
GH32
  ADH70_021065 [ASU31066.1]
  ADH70_000325 [ASU27444.1]
  ADH70_001515 [ASU27660.1]
GH35
  ADH70_021505 [ASU31867.1]
  ADH70_016035 [ASU30176.1]
GH36
  ADH70_018180 [ASU30552.1]
  ADH70_018080 [ASU30536.1]
  ADH70_005955 [ASU28442.1]
  ADH70_013080 (fragment) [QQQ94451.1]
GH38
  ADH70_021120 [ASU31076.1]
  ADH70_021790 [ASU31197.1]
  ADH70_014360 [ASU29899.1]
  ADH70_014280 [ASU29884.1]
  ADH70_014140 [ASU29860.1]
GH39
  ADH70_014745 [ASU29967.1]
  ADH70_000360 [ASU27451.1]
GH42
  ADH70_023915 [ASU31545.1]
  ADH70_019280 [ASU30745.1]
  ADH70_010700 [ASU29276.1]
  ADH70_015135 [ASU30034.1]
GH43
  ADH70_014835 [ASU29983.1]
  ADH70_007910 [ASU28779.1]
  I5Q86_08575 (fragment) [QQQ94763.1]
GH43+CBM32
  ADH70_001735 [ASU27699.1]
GH43+CBM61
  ADH70_016020 [ASU30173.1]
GH43+CBM91
  ADH70_021325 [ASU31861.1]
  ADH70_013040 [ASU29668.1]
GH51
  ADH70_014800 [ASU29977.1]
  ADH70_014825 [ASU29981.1]
  ADH70_001095 [ASU27584.1]
GH51+GH43
  ADH70_021530 [ASU31868.1]
GH65
  ADH70_018230 [ASU30561.1]
GH67
  ADH70_022385 [ASU31294.1]
  ADH70_021630 [ASU31167.1]
GH77
  ADH70_000405 (MalQ) [ASU27460.1]
  ADH70_009505 (MalQ) [ASU29062.1]
GH78
  ADH70_013070 [ASU29674.1]
  ADH70_015085 [ASU30025.1]
  ADH70_011570 (fragment) [QQQ94203.1]
GH88
  ADH70_021535 [ASU31150.1]
GH94
  ADH70_018980 [ASU30686.1]
  ADH70_010400 [ASU29224.1]
GH112
  ADH70_009855 (GnpA) [QQQ93893.1]
GH115
  ADH70_022405 [ASU31298.1]
GH120
  ADH70_001720 [ASU27696.1]
  ADH70_012185 [ASU29529.1]
GH123
  ADH70_014265 [ASU29881.1]
GH125
  ADH70_014365 [ASU29900.1]
GH127
  ADH70_021160 [ASU31084.1]
  ADH70_021565 [ASU31156.1]
  ADH70_002015 [ASU27747.1]
GH130
  ADH70_005930 [ASU28438.1]
  ADH70_005920 [ASU28436.1]
GH136
  ADH70_016435 [QQQ95039.1]
GH136+CBM32
  ADH70_021230 [ASU31098.1]
GH138
  ADH70_015145 [ASU30036.1]
GH146
  I5Q86_19800 (fragment) [QQQ92487.1]
GH151
  I5Q86_09295 (fragment) [QQQ94879.1]
GH154
  ADH70_021540 [ASU31151.1]
GH172
  ADH70_020075 [ASU30886.1]
GH190
  ADH70_003050 [ASU27931.1]
GHnc
  ADH70_000685 [ASU27509.1]
GT2
  ADH70_017965 [ASU30515.1]
  ADH70_020895 [ASU31037.1]
  ADH70_017975 [QQQ95312.1]
  ADH70_018000 [ASU31821.1]
  ADH70_017980 [ASU30518.1]
  ADH70_000790 [ASU31587.1]
  ADH70_017960 [ASU30514.1]
  ADH70_000665 [ASU27505.1]
  ADH70_000780 [QQQ92270.1]
  ADH70_009245 [ASU29016.1]
  ADH70_003590 [ASU28022.1]
  ADH70_012080 [ASU29511.1]
  ADH70_000810 [ASU27532.1]
  ADH70_000720 [ASU27516.1]
GT2+GT2
  ADH70_000785 [QQQ92271.1]
  ADH70_000770 [ASU27525.1]
GT2+GT2+GT4
  ADH70_000755 [ASU27522.1]
GT4
  ADH70_003545 [ASU31626.1]
  ADH70_020840 [ASU31026.1]
  ADH70_018015 [ASU30524.1]
  ADH70_018005 [ASU30522.1]
  ADH70_017985 [ASU30519.1]
  ADH70_000835 [QQQ92281.1]
  ADH70_000800 [ASU27530.1]
  ADH70_002790 [ASU27884.1]
  ADH70_000215 [QQQ92162.1]
  ADH70_000230 [ASU27426.1]
  ADH70_002785 [ASU27883.1]
  ADH70_003605 [ASU28025.1]
  ADH70_003560 [ASU28017.1]
GT5
  ADH70_002140 [ASU27770.1]
GT8
  ADH70_000695 [ASU27511.1]
GT28
  ADH70_020205 [ASU30911.1]
GT32
  ADH70_017995 [ASU30521.1]
GT35
  ADH70_018850 [ASU30664.1]
GT51
  ADH70_023300 [ASU31450.1]
GT119
  ADH70_001830 [QQQ95594.1]
  ADH70_005235 [ASU28324.1]
  I5Q86_23045 [QQQ93085.1]
  ADH70_004360 [ASU28167.1]
  I5Q86_22160 [QQQ92922.1]
  ADH70_001005 [ASU31589.1]
GT122
  ADH70_018010 [ASU30523.1]
  I5Q86_11755 [QQQ95318.1]
GTnc
  ADH70_013875 [ASU29811.1]
  ADH70_000715 [ASU27515.1]
  ADH70_003565 [ASU28018.1]
CE4
  ADH70_017910 (PdaA) [ASU30505.1]
  ADH70_021345 [ASU31119.1]
  ADH70_021985 [ASU31227.1]
  ADH70_012935 [ASU29650.1]
  ADH70_001260 [QQQ92356.1]
CE9
  ADH70_018320 (NagA) [ASU30578.1]
CE20
  ADH70_022375 [ASU31292.1]
CBM27+CBM27+GH26+CBM23
  ADH70_005895 [QQQ93186.1]
CBM32+GH16
  ADH70_015900 [ASU31797.1]
CBM34+GH13
  ADH70_011775 [ASU29464.1]
CBM40+GH33
  ADH70_012315 [ASU31741.1]
CBM48+GH13
  ADH70_010020 [ASU31705.1]
  ADH70_019410 [ASU30768.1]
  ADH70_002570 [ASU27851.1]
  ADH70_007655 (GlgX) [ASU28742.1]
CBM50
  ADH70_015365 [ASU30063.1]
  ADH70_015685 [ASU30116.1]
CBM50+CBM50+GH18
  ADH70_016440 [ASU30252.1]
CBM51+CBM51+GH98
  ADH70_022455 [ASU31881.1]
CBM67+GH78
  ADH70_011975 [ASU29495.1]